4-aminobutanoate degradation in Nilaparvata lugens

Class: Amino-acid degradation. Proteins placed by automatic annotation (unreviewed entries).

Member: succinate-semialdehyde dehydrogenase (NAD(+)) (EC 1.2.1.24); succinate-semialdehyde dehydrogenase [NAD(P)(+)] (EC 1.2.1.16). Genes: A0A1S6KZC7
  succinate semialdehyde + NAD(+) + H2O = succinate + NADH + 2 H(+) [RHEA:13217]
